Organism: Atlanticothrix silvestris CENA357. Proteins placed by automatic annotation (unreviewed entries).

Member: aconitate hydratase (EC 4.2.1.3); 2-methylisocitrate dehydratase (EC 4.2.1.99). Genes: acnB (I8751_10050, A0A8J7HC05)
  citrate = D-threo-isocitrate [RHEA:10336]
  (2S,3R)-3-hydroxybutane-1,2,3-tricarboxylate = 2-methyl-cis-aconitate + H2O [RHEA:17941]

Pathway: propanoate degradation (organic acid metabolism) in Atlanticothrix silvestris CENA357.
